L-lysine biosynthesis I

Organism: Rhodobacter sphaeroides 2.4.1
Source: GCF_000012905Cyc 28.1 (computationally predicted pathway/genome database)

Identifier: DAPLYSINESYN-PWY
Synonyms: L-lysine and L-diaminopimelate biosynthesis
Pathway class: L-lysine Biosynthesis
Linked pathways: L-aspartate 4-semialdehyde -> L-homoserine biosynthesis
Evidence: computational

Steps:
1. L-aspartate + ATP => L-aspartyl-4-phosphate + ADP (EC 2.7.2.4; ASPARTATEKIN-RXN)
   enzyme: aspartate kinase, encoded by RSP_1849
2. L-aspartyl-4-phosphate + NADPH + H+ <=> L-aspartate 4-semialdehyde + phosphate + NADP+ (EC 1.2.1.11; ASPARTATE-SEMIALDEHYDE-DEHYDROGENASE-RXN)
   enzyme: aspartate-semialdehyde dehydrogenase, encoded by asd (RSP_1376)
3. pyruvate + L-aspartate 4-semialdehyde => (2S,4S)-4-hydroxy-2,3,4,5-tetrahydrodipicolinate + H2O + H+ (EC 4.3.3.7; DIHYDRODIPICSYN-RXN)
   enzyme: Dihydrodipicolinate synthetase, encoded by RSP_4002, dapA (RSP_3408)
   enzyme: 4-hydroxy-tetrahydrodipicolinate synthase, encoded by dapA (RSP_0882)
   enzyme: Putative dihydrodipicolinate synthase, encoded by RSP_3456
4. (2S,4S)-4-hydroxy-2,3,4,5-tetrahydrodipicolinate + NAD(P)H + H+ => (S)-2,3,4,5-tetrahydrodipicolinate + NAD(P)+ + H2O (EC 1.17.1.8; RXN-14014)
   enzyme: 4-hydroxy-tetrahydrodipicolinate reductase, encoded by DapB (RSP_1105)
5. H2O + (S)-2,3,4,5-tetrahydrodipicolinate + succinyl-CoA => N-succinyl-2-amino-6-ketopimelate + coenzyme A (EC 2.3.1.117; TETHYDPICSUCC-RXN)
   enzyme: 2,3,4,5-tetrahydropyridine-2,6-dicarboxylate N-succinyltransferase, encoded by dapD (RSP_1131)
6. L-glutamate + N-succinyl-2-amino-6-ketopimelate => 2-oxoglutarate + N-succinyl-L,L-2,6-diaminopimelate (EC 2.6.1.17; SUCCINYLDIAMINOPIMTRANS-RXN)
   enzyme: putative aspartate aminotransferase, encoded by RSP_1494
7. H2O + N-succinyl-L,L-2,6-diaminopimelate => L,L-diaminopimelate + succinate (EC 3.5.1.18; SUCCDIAMINOPIMDESUCC-RXN)
   enzyme: succinyldiaminopimelate desuccinylase, encoded by dapE (RSP_1128)
   enzyme: putative succinyl-diaminopimelate desuccinylase, encoded by RSP_1758
   enzyme: putative acetylornithine deacetylase (acetylornithinase), encoded by argE (RSP_3695)
8. L,L-diaminopimelate => meso-diaminopimelate (EC 5.1.1.7; DIAMINOPIMEPIM-RXN)
   enzyme: diaminopimelate epimerase, encoded by dapF (RSP_0936)
9. meso-diaminopimelate + H+ => L-lysine + CO2 (EC 4.1.1.20; DIAMINOPIMDECARB-RXN)
   enzyme: Orn/DAP/Arg decarboxylase, family 2, encoded by lysA (RSP_0729)

Genes (13): RSP_1849, asd, RSP_4002, dapA, RSP_3456, DapB, dapD, RSP_1494, dapE, RSP_1758, argE, dapF, lysA
